AMP biosynthesis via salvage pathway in Marilutibacter penaei

Class: Purine metabolism. Proteins placed by automatic annotation (unreviewed entries).

Sub-pathway: AMP from ADP
Step 1 of 1: adenylate kinase (EC 2.7.4.3). Genes: adk (H4F99_00065, A0A7W3U1G1)
  AMP + ATP = 2 ADP [RHEA:12973]
